One subsystem of EMBL GEMs Paenibacillus algorifonticola XJ259, a genome-scale metabolic model of Paenibacillus algorifonticola XJ259: 10 reactions and 9 genes.
The model file names no subsystems; reactions are grouped by the subsystem or pathway that their identifiers have in BiGG, VMH, KEGG or MetaCyc, so a group may be only a fragment of its pathway.

reaction | equation | compartment | EC | gene rule | PMID
Alkaline phosphatase  Dihydroneopterin | 2-Amino-4-hydroxy-6-(erythro-1,2,3-trihydroxypropyl)dihydropteridine triphosphate + 3 H2O -> Dihydroneopterin + 2 H+ + 3 Phosphate | cytosol | 3.1.3.1 | WP_046233978.1 | -
Dihydrofolate reductase | 7,8-Dihydrofolate + Nicotinamide adenine dinucleotide phosphate <-> Nicotinamide adenine dinucleotide phosphate - reduced + Folate | cytosol | - | WP_046232588.1 | -
Glycolaldehyde dehydrogenase | Glycolaldehyde + H2O + Nicotinamide adenine dinucleotide -> Glycolate + 2 H+ + Nicotinamide adenine dinucleotide - reduced | cytosol | 1.2.1.21 | WP_046229800.1 | -
2-amino-4-hydroxy-6-hydroxymethyldihydropteridine diphosphokinase | ATP + 2 Amino 4 hydroxy 6 hydroxymethyl 7 8 dihydropteridine -> AMP + H+ + 2 Amino 4 hydroxy 6 hydroxymethyl 7 8 dihydropteridine diphosphate | cytosol | - | WP_046234450.1 | -
Dihydropteroate synthase | 4-Aminobenzoate + 2 Amino 4 hydroxy 6 hydroxymethyl 7 8 dihydropteridine diphosphate -> Dihydropteroate + Diphosphate | cytosol | 2.5.1.15 | WP_046234448.1 | -
Formyltetrahydrofolate deformylase | 10-Formyltetrahydrofolate + H2O -> Formate + H+ + 5,6,7,8-Tetrahydrofolate | cytosol | 3.5.1.10 | WP_046233273.1 | -
Glycine Cleavage System | Glycine + Nicotinamide adenine dinucleotide + 5,6,7,8-Tetrahydrofolate -> CO2 + 5,10-Methylenetetrahydrofolate + Nicotinamide adenine dinucleotide - reduced + Ammonium | cytosol | 2.1.2.10 | WP_046231693.1 | -
Methylenetetrahydrofolate dehydrogenase (NADP) | 5,10-Methylenetetrahydrofolate + Nicotinamide adenine dinucleotide phosphate <-> 5,10-Methenyltetrahydrofolate + Nicotinamide adenine dinucleotide phosphate - reduced | cytosol | 1.5.1.5 | WP_046231949.1 | -
Methenyltetrahydrofolate cyclohydrolase | H2O + 5,10-Methenyltetrahydrofolate <-> 10-Formyltetrahydrofolate + H+ | cytosol | 3.5.4.9 | WP_046231949.1 | -
5 10 methylenetetrahydrofolatereductase  NADPH | 2 H+ + 5,10-Methylenetetrahydrofolate + Nicotinamide adenine dinucleotide phosphate - reduced -> 5-Methyltetrahydrofolate + Nicotinamide adenine dinucleotide phosphate | cytosol | 1.5.1.20 | WP_046230829.1 | -

Subsystem: Folate Metabolism